Organism: Physcomitrium patens
Source: MapMan bin assignment (MapMan store resource 542)

Genes assigned to this bin (1):
- pp3c23_5480v3.1

MapMan bin: RNA biosynthesis > RNA polymerase III-dependent transcription > TFIIIc transcription factor complex > component TFC7/Tau55
Identifier: 15.4.4.5
Parent bin: RNA biosynthesis > RNA polymerase III-dependent transcription > TFIIIc transcription factor complex
